Organism: Linum usitatissimum
Source: PlantRegMap

Targets with a motif in a conserved element (30):
Lus10001474.g, Lus10002369.g, Lus10003715.g, Lus10005938.g, Lus10007090.g, Lus10008103.g, Lus10008325.g, Lus10010750.g, Lus10011647.g, Lus10012590.g, Lus10012815.g, Lus10012968.g, Lus10013140.g, Lus10021127.g, Lus10022015.g, Lus10024107.g, Lus10024784.g, Lus10025375.g, Lus10030192.g, Lus10030196.g, Lus10033965.g, Lus10034945.g, Lus10035819.g, Lus10036226.g, Lus10036602.g,
Lus10038740.g, Lus10040358.g, Lus10040725.g, Lus10040898.g, Lus10041613.g

Regulon: Lus10024871.g targets
